A KEGG organism pathway
Organism: Pseudomonas donghuensis (Prokaryotes > Bacteria > other Gammaproteobacteria > Pseudomonas)
Genes are placed on KEGG's reference pathway by orthology. The organism may not use every step.

Reaction sequence 1 (genes listed for only part of it)
(1) CO2 + D-Ribulose 1,5-bisphosphate => 3-Phospho-D-glycerate. Reaction R00024. No gene is listed for this step.
(2) 3-Phospho-D-glycerate => 3-Phospho-D-glyceroyl phosphate. ATP + 3-Phospho-D-glycerate <=> ADP + 3-Phospho-D-glyceroyl phosphate (R01512, EC 2.7.2.3). Catalysed by phosphoglycerate kinase: BV82_2704.
(3) 3-Phospho-D-glyceroyl phosphate => D-Glyceraldehyde 3-phosphate. D-Glyceraldehyde 3-phosphate + Orthophosphate + NAD+ <=> 3-Phospho-D-glyceroyl phosphate + NADH + H+ (R01061, EC 1.2.1.12). Catalysed by glyceraldehyde 3-phosphate dehydrogenase (phosphorylating): gap (BV82_0382), BV82_3896.
(4) D-Glyceraldehyde 3-phosphate <=> Glycerone phosphate (R01015, EC 5.3.1.1). Catalysed by triosephosphate isomerase (TIM): BV82_4854.
(5) D-Glyceraldehyde 3-phosphate + Glycerone phosphate => D-Fructose 1,6-bisphosphate. D-Fructose 1,6-bisphosphate <=> Glycerone phosphate + D-Glyceraldehyde 3-phosphate (R01068, EC 4.1.2.13). Catalysed by fructose-bisphosphate aldolase, class II: fba (BV82_2707).
(6) D-Fructose 1,6-bisphosphate => D-Fructose 6-phosphate. D-Fructose 1,6-bisphosphate + H2O <=> D-Fructose 6-phosphate + Orthophosphate (R00762, EC 3.1.3.11). Catalysed by fructose-1,6-bisphosphatase I: BV82_2624.
(7) D-Fructose 6-phosphate + D-Glyceraldehyde 3-phosphate <=> D-Erythrose 4-phosphate + D-Xylulose 5-phosphate (R01067, EC 2.2.1.1). Catalysed by transketolase: tkt (BV82_2702).
(8) D-Erythrose 4-phosphate + Glycerone phosphate => Sedoheptulose 1,7-bisphosphate. Sedoheptulose 1,7-bisphosphate <=> Glycerone phosphate + D-Erythrose 4-phosphate (R01829, EC 4.1.2.13). Catalysed by fructose-bisphosphate aldolase, class II: fba.
(9) From the product of step 7: D-Erythrose 4-phosphate + D-Fructose 6-phosphate => Sedoheptulose 7-phosphate + D-Glyceraldehyde 3-phosphate. Sedoheptulose 7-phosphate + D-Glyceraldehyde 3-phosphate <=> D-Erythrose 4-phosphate + D-Fructose 6-phosphate (R08575, EC 2.2.1.2). Catalysed by transaldolase: tal (BV82_3877).
(10) From the product of step 8: Sedoheptulose 1,7-bisphosphate => Sedoheptulose 7-phosphate. Reaction R01845. No gene is listed for this step.
(11) Sedoheptulose 7-phosphate + D-Glyceraldehyde 3-phosphate <=> D-Ribose 5-phosphate + D-Xylulose 5-phosphate (R01641, EC 2.2.1.1). Catalysed by transketolase: tkt.
(12) D-Ribose 5-phosphate <=> D-Ribulose 5-phosphate (R01056, EC 5.3.1.6). Catalysed by ribose 5-phosphate isomerase A: rpiA (BV82_2484).
(13) From the product of step 11: D-Xylulose 5-phosphate => D-Ribulose 5-phosphate. D-Ribulose 5-phosphate <=> D-Xylulose 5-phosphate (R01529, EC 5.1.3.1). Catalysed by ribulose-phosphate 3-epimerase: rpe (BV82_5038), rpe (BV82_1923).
(14) D-Ribulose 5-phosphate => D-Ribulose 1,5-bisphosphate. Reaction R01523. No gene is listed for this step.

Reaction sequence 2 (genes listed for only part of it)
(1) Phosphoenolpyruvate => Oxaloacetate. Orthophosphate + Oxaloacetate <=> H2O + Phosphoenolpyruvate + CO2 (R00345, EC 4.1.1.31). Catalysed by phosphoenolpyruvate carboxylase: ppc (BV82_0500).
(2) Oxaloacetate <=> L-Aspartate. Reaction R00355. No gene is listed for this step.
(3) L-Aspartate <=> Oxaloacetate. Reaction R00355. No gene is listed for this step.
(4) Oxaloacetate => Phosphoenolpyruvate. ATP + Oxaloacetate <=> ADP + Phosphoenolpyruvate + CO2 (R00341, EC 4.1.1.49). Catalysed by phosphoenolpyruvate carboxykinase (ATP): BV82_1691.

Further reactions
- (S)-Malate <=> Pyruvate + CO2. (S)-Malate + NADP+ <=> Pyruvate + CO2 + NADPH + H+ (R00216, EC 1.1.1.40). Catalysed by malate dehydrogenase (oxaloacetate-decarboxylating)(NADP+): BV82_2559.

Name of this pathway: Carbon fixation in photosynthetic organisms - Pseudomonas donghuensis
KEGG pathway pdw00710
Class: Metabolism > Energy metabolism
